Organism: Falsigemmobacter intermedius. Proteins placed by automatic annotation (unreviewed entries).

Member: UDP-glucose 4-epimerase (EC 5.1.3.2). Genes: galE (EP867_14465, A0A444M932), galE (EP867_15770, A0A451GHT0)
  UDP-alpha-D-glucose = UDP-alpha-D-galactose [RHEA:22168]

Pathway: galactose metabolism (carbohydrate metabolism) in Falsigemmobacter intermedius.
